Organism: Rattus norvegicus
EC: 5.1.99.4

## Function
Racemization of 2-methyl-branched fatty acid CoA esters. Responsible for the conversion of pristanoyl-CoA and C27-bile acyl-CoAs to their (S)-stereoisomers. Has a role in drug metabolism as well as probably in lipid metabolism. The 2-arylpropionic acid (2-APA's) derivatives, including ibuprofen, are the most widely used anti-inflammatory analgesic cyclooxygenase inhibitors. The (-)-R-enantiomer, which is inactive in terms of cyclooxygenase inhibition, is epimerized in vivo via this enzyme to the cyclooxygenase-inhibiting (+)-S-enantiomer.

## Reactions catalysed
3a,7a-Dihydroxy-5b-cholestanoyl-CoA => 3a,7a-Dihydroxy-5b-cholestanoyl-CoA
3a,7a,12a-Trihydroxy-5b-24-oxocholestanoyl-CoA => 3a,7a,12a-Trihydroxy-5b-24-oxocholestanoyl-CoA

Enzyme or complex: Alpha-methylacyl-CoA racemase (Amacr, UniProt O09176)